superpathway of guanosine nucleotides de novo biosynthesis I

Organism: Linum usitatissimum
Source: FlaxCyc enzyme list, placed on PMN pathways by enzyme name (computationally predicted pathway/genome database)

Identifier: PWY-7228
Pathway class: Purine Nucleotide De Novo Biosynthesis
Sub-pathways: guanosine deoxyribonucleotides de novo biosynthesis I; guanosine ribonucleotides de novo biosynthesis
Linked pathways: IMP -> Inosine-5'-phosphate Biosynthesis
Evidence in the reference record: computational

Reactions in order:
[guanosine ribonucleotides de novo biosynthesis]
1. IMP + H2O + NAD+ <=> XMP + NADH + H+ (EC 1.1.1.205; IMP-DEHYDROG-RXN)
   enzyme: inosine 5'-monophosphate dehydrogenase, encoded by LUS10036443.G, LUS10001763.G, LUS10011631.G, LUS10000276.G
2. XMP + H2O + L-glutamine + ATP => 2 H+ + L-glutamate + GMP + diphosphate + AMP (EC 6.3.5.2; GMP-SYN-GLUT-RXN)
   enzyme: xanthosine-5'-phosphate:L-glutamine amido-ligase (AMP-forming), encoded by LUS10032268.G, LUS10024632.G
3. ATP + GMP <=> ADP + GDP (EC 2.7.4.8; GUANYL-KIN-RXN)
   enzyme: guanylate kinase, encoded by LUS10021947.G, LUS10041236.G, LUS10011328.G
4. ATP + GDP => ADP + GTP (EC 2.7.4.6; GDPKIN-RXN)
   no enzyme is linked to this step in the database
[guanosine deoxyribonucleotides de novo biosynthesis I]
5. GDP + a reduced thioredoxin => dGDP + an oxidized thioredoxin + H2O (EC 1.17.4.1; GDPREDUCT-RXN)
   enzyme: ribonucleoside-diphosphate reductase, encoded by LUS10004435.G, LUS10020845.G, LUS10033526.G, LUS10018867.G, LUS10032043.G, LUS10035209.G
6. ATP + dGDP => ADP + dGTP (EC 2.7.4.6; DGDPKIN-RXN)
   no enzyme is linked to this step in the database

Genes (15): LUS10036443.G, LUS10001763.G, LUS10011631.G, LUS10000276.G, LUS10032268.G, LUS10024632.G, LUS10021947.G, LUS10041236.G, LUS10011328.G, LUS10004435.G, LUS10020845.G, LUS10033526.G, LUS10018867.G, LUS10032043.G, LUS10035209.G
